A KEGG organism pathway
Organism: Rahnella inusitata (Prokaryotes > Bacteria > Enterobacteria > Rahnella)
Projected from a reference pathway through KEGG orthologs, so not all of it need apply to this organism.

Reaction sequence 1 (genes listed for only part of it)
1. D-Glucose 1-phosphate => UDP-glucose. UTP + D-Glucose 1-phosphate <=> Diphosphate + UDP-glucose (R00289, EC 2.7.7.9). Catalysed by UTP--glucose-1-phosphate uridylyltransferase: galU (I2123_15040).
2. UDP-glucose => Amylose. Reaction R00292. No gene is listed for this step.
3. From the substrate of step 1: D-Glucose 1-phosphate => ADP-glucose. ATP + D-Glucose 1-phosphate <=> Diphosphate + ADP-glucose (R00948, EC 2.7.7.27). Catalysed by glucose-1-phosphate adenylyltransferase: glgC (I2123_03355).
4. ADP-glucose => Amylose. ADP-glucose + Amylose <=> ADP + Amylose (R02421, EC 2.4.1.21). Catalysed by starch synthase: glgA (I2123_03360).
5. Amylose <=> Starch (R02110, EC 2.4.1.18). Catalysed by 1,4-alpha-glucan branching enzyme: glgB (I2123_03345).

Reaction sequence 2
1. Starch => D-Glucose 1-phosphate. Starch + Orthophosphate <=> Amylose + D-Glucose 1-phosphate (R02111, EC 2.4.1.1). Catalysed by glycogen phosphorylase: malP (I2123_02985), glgP (I2123_03365), malP (I2123_04740); 4-alpha-glucanotransferase: malQ (I2123_02990), malQ (I2123_04745); glycogen debranching enzyme: glgX (I2123_03350).
2. D-Glucose 1-phosphate <=> D-Glucose 6-phosphate (R08639, EC 5.4.2.2). Catalysed by phosphoglucomutase: pgm (I2123_17535).

Further reactions
  Starch => Maltodextrin. Starch + n H2O <=> (n+1) Maltodextrin (R11261, EC 3.2.1.68). Catalysed by isoamylase: glgX (I2123_12980).
  D-Glucose => D-Glucose 6-phosphate. ATP + D-Glucose <=> ADP + D-Glucose 6-phosphate (R00299, EC 2.7.1.2). Catalysed by glucokinase: glk (I2123_07715).
  alpha,alpha-Trehalose => D-Glucose. alpha,alpha-Trehalose + H2O <=> 2 D-Glucose (R00010, EC 3.2.1.28). Catalysed by alpha,alpha-trehalase: I2123_22250.
  D-Glucose 6-phosphate <=> D-Fructose 6-phosphate (R00771, EC 5.3.1.9). Catalysed by glucose-6-phosphate isomerase: pgi (I2123_00140).
  UDP-glucose + D-Glucose 6-phosphate => alpha,alpha'-Trehalose 6-phosphate. UDP-glucose + alpha-D-Glucose 6-phosphate <=> UDP + alpha,alpha'-Trehalose 6-phosphate (R02737, EC 2.4.1.15). Catalysed by trehalose 6-phosphate synthase: otsA (I2123_22245).
  alpha,alpha'-Trehalose 6-phosphate => D-Glucose + D-Glucose 6-phosphate. H2O + alpha,alpha'-Trehalose 6-phosphate <=> D-Glucose + D-Glucose 6-phosphate (R00837, EC 3.2.1.122, 3.2.1.93). Catalysed by trehalose-6-phosphate hydrolase: treC (I2123_04660); maltose-6'-phosphate glucosidase: I2123_22030.
  alpha,alpha'-Trehalose 6-phosphate => alpha,alpha-Trehalose. alpha,alpha'-Trehalose 6-phosphate + H2O <=> alpha,alpha-Trehalose + Orthophosphate (R02778, EC 3.1.3.12). Catalysed by trehalose 6-phosphate phosphatase: otsB (I2123_22240).
  alpha,alpha-Trehalose => alpha,alpha'-Trehalose 6-phosphate. alpha,alpha-Trehalose + Protein N(pi)-phospho-L-histidine <=> alpha,alpha'-Trehalose 6-phosphate + Protein histidine (R02780, EC 2.7.1.201). Catalysed by sugar PTS system EIIA component: crr (I2123_07555); trehalose PTS system EIIBC or EIIBCA component: treB (I2123_04665).
  Cellobiose => D-Glucose. Cellobiose + H2O <=> 2 D-Glucose (R00306, EC 3.2.1.21). Catalysed by beta-glucosidase: bglX (I2123_04725), I2123_11400; beta-glucosidase: I2123_15910.
  Cellobiose => 6-Phospho-beta-D-glucosyl-(1,4)-D-glucose. Protein N(pi)-phospho-L-histidine + Cellobiose <=> Protein histidine + 6-Phospho-beta-D-glucosyl-(1,4)-D-glucose (R11172, EC 2.7.1.205). Catalysed by cellobiose PTS system EIIA component: I2123_06060, chbA (I2123_23155); cellobiose PTS system EIIB component: I2123_02895, I2123_06075, I2123_15900, I2123_23165; cellobiose PTS system EIIC component: I2123_01705, I2123_02750, I2123_02900, I2123_06065, I2123_15905, chbC (I2123_23160).
  6-Phospho-beta-D-glucosyl-(1,4)-D-glucose => D-Glucose 6-phosphate + D-Glucose. 6-Phospho-beta-D-glucosyl-(1,4)-D-glucose + H2O <=> D-Glucose + D-Glucose 6-phosphate (R00839, EC 3.2.1.86). Catalysed by 6-phospho-beta-glucosidase: I2123_02755, I2123_23145; 6-phospho-beta-glucosidase: I2123_02905, I2123_06070, I2123_13415, ascB (I2123_15165), I2123_21120, I2123_22600.
  Cellodextrin => Cellobiose + D-Glucose. Cellodextrin + (n-2) H2O <=> (n-2) D-Glucose + Cellobiose (R02887, EC 3.2.1.21). Catalysed by beta-glucosidase: bglX, I2123_11400; beta-glucosidase: I2123_15910.
  Starch <=> Dextrin + Maltose (R02112, EC 3.2.1.1). Catalysed by alpha-amylase: I2123_18515, amyA (I2123_22145).
  Maltose => D-Glucose. Maltose + H2O <=> 2 D-Glucose (R00028, EC 3.2.1.20). Catalysed by alpha-glucosidase: I2123_07230.
  Maltose => Maltose 6'-phosphate. Protein N(pi)-phospho-L-histidine + Maltose <=> Protein histidine + Maltose 6'-phosphate (R04111, EC 2.7.1.208). Catalysed by alpha-glucoside PTS system EIICB component: I2123_22025; sugar PTS system EIIA component: crr; maltose/glucose PTS system EIICB component: I2123_05305, I2123_06010, I2123_12600.
  Maltose 6'-phosphate => D-Glucose + D-Glucose 6-phosphate. H2O + Maltose 6'-phosphate <=> D-Glucose + D-Glucose 6-phosphate (R00838, EC 3.2.1.122). Catalysed by maltose-6'-phosphate glucosidase: I2123_22030.
  Maltose => D-Glucose + Amylose. Amylose + n D-Glucose <=> n Maltose (R05196, EC 2.4.1.25). Catalysed by 4-alpha-glucanotransferase: malQ.
  Maltodextrin => Maltose. Maltodextrin + H2O <=> Maltose (R11262, EC 3.2.1.1). Catalysed by alpha-amylase: I2123_18515, amyA.
  Sucrose => D-Glucose + D-Fructose. Sucrose + H2O <=> D-Fructose + D-Glucose (R00801, EC 3.2.1.20, 3.2.1.26). Catalysed by alpha-glucosidase: I2123_07230; beta-fructofuranosidase: I2123_17905, I2123_22065.
  D-Fructose => D-Fructose 6-phosphate. ATP + D-Fructose <=> ADP + D-Fructose 6-phosphate (R00760, EC 2.7.1.4). Catalysed by fructokinase: mak (I2123_18930), I2123_22050.
  Sucrose => Sucrose 6-phosphate. Sucrose + Protein N(pi)-phospho-L-histidine <=> Sucrose 6-phosphate + Protein histidine (R00811, EC 2.7.1.211). Catalysed by sucrose PTS system EIIBCA or EIIBC component: I2123_19045, I2123_22060.
  Sucrose 6-phosphate => D-Fructose + D-Glucose 6-phosphate. Sucrose 6-phosphate + H2O <=> D-Fructose + D-Glucose 6-phosphate (R03921, EC 3.2.1.26). Catalysed by beta-fructofuranosidase: I2123_17905, I2123_22065.
  Sucrose => Levan + D-Glucose. D-Glucose + Levan <=> Sucrose + Levan (R05140, EC 2.4.1.10). Catalysed by levansucrase: I2123_07885.
  UDP-glucose => Cellulose. UDP-glucose + Cellulose <=> UDP + Cellulose (R02889, EC 2.4.1.12). Catalysed by cellulose synthase (UDP-forming): bcsA (I2123_02480), bcsA (I2123_12750).
  beta-D-Glucoside => D-Glucose. beta-D-Glucoside + H2O <=> D-Glucose + ROH (R03527, EC 3.2.1.21). Catalysed by beta-glucosidase: bglX, I2123_11400; beta-glucosidase: I2123_15910.

Name of this pathway: Starch and sucrose metabolism - Rahnella inusitata
KEGG pathway riu00500
Class: Metabolism > Carbohydrate metabolism

Modules complete in this genome
  Glycogen degradation, glycogen => glucose-6P (M00855)
  Glycogen biosynthesis, glucose-1P => glycogen/starch (M00854)
